Organism: Oropetium thomaeum
Source: MapMan bin assignment (PLAZA 5.0)

Genes assigned to this bin (3):
- Ot_Chr3_g12429
- Ot_Chr10_g18205
- Ot_Chr2_gn32361

MapMan bin: Protein homeostasis > ubiquitin-proteasome system > ubiquitin-fold protein deconjugation > SUMO deconjugation > protease (OTS)
Identifier: 19.2.3.2.3
Parent bin: Protein homeostasis > ubiquitin-proteasome system > ubiquitin-fold protein deconjugation > SUMO deconjugation
